L-proline biosynthesis in Desulfosporosinus hippei DSM 8344

Class: Amino-acid biosynthesis. Proteins placed by automatic annotation (unreviewed entries).

Sub-pathway: L-glutamate 5-semialdehyde from L-glutamate
Step 1 of 2: glutamate 5-kinase (EC 2.7.2.11). Genes: proB (SAMN05443529_12657, A0A1G8HTP3)
  L-glutamate + ATP = L-glutamyl 5-phosphate + ADP [RHEA:14877]
Step 2 of 2: glutamate-5-semialdehyde dehydrogenase (EC 1.2.1.41). Genes: proA (SAMN05443529_12658, A0A1G8HTF7)
  L-glutamate 5-semialdehyde + phosphate + NADP(+) = L-glutamyl 5-phosphate + NADPH + H(+) [RHEA:19541]

Sub-pathway: L-proline from L-glutamate 5-semialdehyde
Step 1 of 1: pyrroline-5-carboxylate reductase (EC 1.5.1.2). Genes: proC (SAMN05443529_12656, A0A1G8HT42)
  L-proline + NADP(+) = (S)-1-pyrroline-5-carboxylate + NADPH + 2 H(+) [RHEA:14109]
  L-proline + NAD(+) = (S)-1-pyrroline-5-carboxylate + NADH + 2 H(+) [RHEA:14105]
